Alanine, aspartate and glutamate metabolism in Lactobacillus kitasatonis
Subsystem of Lactobacillus_kitasatonis_MAG_01_testmultiplegenomes (TheMEMOLab/SalmonMicrobialGenomeAtlas_SMGA), a genome-scale metabolic model of Lactobacillus kitasatonis. It holds 9 reactions and 15 genes.
The model file names no subsystems; reactions are grouped by the subsystem or pathway that their identifiers have in BiGG, VMH, KEGG or MetaCyc, so a group may be only a fragment of its pathway.

reaction | equation | compartment | EC | gene rule | PMID
R_rxn00113: Carbon dioxide ammonia ligase ADP forming carbamate phosphorylating | 2 ATP + H2O + Ammonium + CO2 → 3 H+ + 2 ADP + Phosphate + Carbamoyl phosphate | cytosol | 6.3.4.16, 6.3.4.16- | Lactobacillus_kitasatonis_MAG_01__testmultiplegenomes.RAST.CDS.1848 | -
R_rxn00508: Succinate semialdehyde NAD plus oxidoreductase | H2O + Nicotinamide adenine dinucleotide + Succinic semialdehyde → 2 H+ + Nicotinamide adenine dinucleotide - reduced + Succinate | cytosol | 1.2.1.16, 1.2.1.24 | Lactobacillus_kitasatonis_MAG_01__testmultiplegenomes.RAST.CDS.1720 | -
R_rxn00187: L Glutamate ammonia ligase ADP forming | ATP + Ammonium + L-Glutamate → H+ + ADP + Phosphate + L-Glutamine | cytosol | 6.3.1.2 | Lactobacillus_kitasatonis_MAG_01__testmultiplegenomes.RAST.CDS.272 | -
R_rxn00189: L Glutamine amidohydrolase | H2O + L-Glutamine → Ammonium + L-Glutamate | cytosol | 3.5.1.2, 3.5.1.38, 6.3.5.4 | (Lactobacillus_kitasatonis_MAG_01__testmultiplegenomes.RAST.CDS.1220 or Lactobacillus_kitasatonis_MAG_01__testmultiplegenomes.RAST.CDS.1831 or Lactobacillus_kitasatonis_MAG_01__testmultiplegenomes.RAST.CDS.1747) or (Lactobacillus_kitasatonis_MAG_01__testmultiplegenomes.RAST.CDS.1219 or Lactobacillus_kitasatonis_MAG_01__testmultiplegenomes.RAST.CDS.1746) | -
R_rxn00260: L Aspartate 2 oxoglutarate aminotransferase | L-Aspartate + 2-Oxoglutarate ⇌ L-Glutamate + Oxaloacetate | cytosol | 2.6.1.1 | Lactobacillus_kitasatonis_MAG_01__testmultiplegenomes.RAST.CDS.1149 or Lactobacillus_kitasatonis_MAG_01__testmultiplegenomes.RAST.CDS.1515 | -
R_rxn00416: L aspartate L glutamine amido ligase AMP forming | ATP + H2O + L-Glutamine + L-Aspartate → 2 H+ + Diphosphate + AMP + L-Glutamate + L-Asparagine | cytosol | 6.3.5.4 | Lactobacillus_kitasatonis_MAG_01__testmultiplegenomes.RAST.CDS.352 | -
R_rxn00342: L Asparagine amidohydrolase | H2O + L-Asparagine → Ammonium + L-Aspartate | cytosol | 3.5.1.1, 3.5.1.38 | Lactobacillus_kitasatonis_MAG_01__testmultiplegenomes.RAST.CDS.1027 | -
R_rxn00340: L aspartate ammonia ligase AMP forming | ATP + Ammonium + L-Aspartate → 2 H+ + Diphosphate + AMP + L-Asparagine | cytosol | 6.3.1.1, 6.3.5.4 | Lactobacillus_kitasatonis_MAG_01__testmultiplegenomes.RAST.CDS.143 or Lactobacillus_kitasatonis_MAG_01__testmultiplegenomes.RAST.CDS.1357 | -
R_rxn00348: aspartate racemase | L-Aspartate ⇌ D-Aspartate | cytosol | 5.1.1.13 | Lactobacillus_kitasatonis_MAG_01__testmultiplegenomes.RAST.CDS.1438 | -